Organism: Quercus lobata
Source: MapMan bin assignment (PLAZA 5.0)

Module N (3):
CI51 EMB1467 QL03p046056

Module Q (3):
- LOC115992767 (NADH-quinone oxidoreductase subunit B-like)
- LOC115971463 (NADH-ubiquinone oxidoreductase 20 kDa subunit)
- LOC115969287 (NADH dehydrogenase [ubiquinone] iron-sulfur protein 8-A, mitochondrial)

Non-core modules (30):
FRO1, LOC115953353, LOC115953355, LOC115959251, LOC115960675, LOC115960956, LOC115960966, LOC115963927, LOC115965345, LOC115965574, LOC115967275, LOC115970072, LOC115970737, LOC115974372, LOC115974606, LOC115977665, LOC115978998, LOC115979137, LOC115987396, LOC115994923, LOC115995207, QL03p040577, QL03p040948, QL03p047951, QL05p065477,
QL05p068624, QL05p068978, QL08p049830, QL11p010970, QL11p046417

Assembly (2):
- EMB1793 (LYR family of Fe/S cluster biogenesis protein)
- QL08p014343

MapMan bin: Cellular respiration > oxidative phosphorylation > NADH dehydrogenase complex
Identifier: 2.4.1
Parent bin: Cellular respiration > oxidative phosphorylation
Child terms with annotated genes: Cellular respiration > oxidative phosphorylation > NADH dehydrogenase complex > module N (electron input) (3); Cellular respiration > oxidative phosphorylation > NADH dehydrogenase complex > module Q (electron output) (3); Cellular respiration > oxidative phosphorylation > NADH dehydrogenase complex > non-core modules (30); Cellular respiration > oxidative phosphorylation > NADH dehydrogenase complex > assembly (2)
